Organism: Zea mays CML103
Source: MaizeGDB_E2P2_CML103 E2P2 pathway table (computationally predicted pathway/genome database)

Steps:
1. geranyl diphosphate + 3-methylbut-3-en-1-yl diphosphate => (2E,6E)-farnesyl diphosphate + diphosphate (EC 2.5.1.10)
   enzyme: (2E,6E)-farnesyl diphosphate synthase, encoded by Zm00021ab108210, Zm00021ab157360, Zm00021ab331230, Zm00021ab348640, Zm00021ab367400
2. (2E,6E)-farnesyl diphosphate + 3-methylbut-3-en-1-yl diphosphate => 2-cis,6-trans,10-trans-geranylgeranyl diphosphate + diphosphate (EC 2.5.1)
   no enzyme is linked to this step in the database
3. a di-trans, poly-cis-polyisoprenyl diphosphate + 3-methylbut-3-en-1-yl diphosphate => diphosphate + a di-trans, poly-cis-polyisoprenyl diphosphate (EC 2.5.1)
   no enzyme is linked to this step in the database
   follows step 1
4. an all-trans-polyisoprenyl diphosphate + 3-methylbut-3-en-1-yl diphosphate => an all-trans-polyisoprenyl diphosphate + diphosphate (EC 2.5.1)
   no enzyme is linked to this step in the database
   follows step 1

Genes (5): Zm00021ab108210, Zm00021ab157360, Zm00021ab331230, Zm00021ab348640, Zm00021ab367400

The pathway described above is: polyisoprenoid biosynthesis

Identifier: PWYQT-4449
Pathway class: Cofactor, Carrier, and Vitamin Biosynthesis
Linked pathways: geranyl diphosphate -> geranyl diphosphate biosynthesis; all-trans-nonaprenyl diphosphate -> plastoquinol-9 biosynthesis I

Summary (from the reference record of this pathway):
General Information: Polyisoprenoid alcohols, such as polyisoprenols, are ubiquitous (even though they can be minor components) in membranes of most living organisms from bacteria, plants and mammals. They are hydrophobic linear polymers, consisting of up to twenty isoprene residues or a hundred carbon atoms (or many more in plants especially), linked head-to-tail, with a hydroxy group at one end (α-residue) and a hydrogen atom at the other (ω-end). In, polyprenols the α-residue has a double bond, which distinguishes them from the a dolichols (or dihydropolyprenols) where the double bond in the α-residue is hydroxylated. Polyisoprenoid alcohols are further differentiated by the geometrical configuration of the double bonds into three subgroups: (i) ω-di-trans-poly-cis-α, ω-tri-trans-poly-cis-α (rubber) (both subgroups are represented by the a cis,trans-polyisoprenyl diphosphate branch of this pathway), and ω-all-trans-α (an all-trans-polyisoprenyl diphosphate branch). For many years, it was assumed that polyprenols were only present in bacteria and plants, especially photosynthetic tissues, whereas dolichols were found in mammals or yeasts, but it is now known that dolichols can also occur at low levels in bacteria and plants and polyprenols in animal cells. Within a given species, components of one chain-length may predominate, but other homologues are usually present. The chain length of the main polyisoprenoid alcohols varies from 11 isoprene units in eubacteria, to 16 or 17 in Drosophila, 15 and 16 in yeasts, 19 in hamsters and 20 in pigs and humans. In plants, the range is from 8 to 22 units, but some species of plant have an additional class of polyprenols with up to 5000 units (rubbers [PMID 10803889]). In tissues, polyisoprenoid alcohols can be present in the free form, esterified with acetate or fatty acids, phosphorylated or monoglycosylated phosphorylated (various forms), depending on species and tissue. In Arabidopsis and many other higher plants, one of the most common trans-polyisoprenol is all-trans-nonaprenyl diphosphate, which contains nine isoprene units and is essential in the biosynthesis of plant quinones, such as ubiquinone-9 (UQ-9) and plastoquinone-9 (PQ-9) [PMID 12437513]. Plastoquinone and ubiquinone are known to be major prenylquinones in plants. Plastoquinone is essential for photosynthetic electron transfer in the chloroplast and ubiquinone is essential for respiratory electron transfer in the mitochondrion. Both quinones have the isoprenylated tail in the quinone structure moiety and the length of the prenyl side chain differs between species. Most plants possess nine or 10 units of the isoprenoid side chain of plastoquinone and ubiquinone: Arabidopsis contains PQ-9 and UQ-9. Two polyprenyl diphosphate synthases catalyzing this reaction have been identified in Arabidopsis (SPS1 and SPS2). SPS1 was shown to catalyze the formation of a range of polyprenyl diphosphate products when incubated in the presence of isopentenyl diphosphate and (2E,6E)-farnesyl diphosphate or geranylgeranyl diphosphate [PMID 15653808].
